XMP biosynthesis via de novo pathway in Halomonas fontilapidosi

Class: Purine metabolism. Proteins placed by automatic annotation (unreviewed entries).

Sub-pathway: XMP from IMP
Step 1 of 1: IMP dehydrogenase (EC 1.1.1.205). Genes: guaB (FHR95_001305, A0A7W5DJG7)
  IMP + NAD(+) + H2O = XMP + NADH + H(+) [RHEA:11708]
